Pathway: Proteasome - Theileria annulata
KEGG pathway tan03050
Organism: Theileria annulata (Eukaryotes > Protists > Alveolates > Apicomplexans)
Projected from a reference pathway through KEGG orthologs, so not all of it need apply to this organism.
Class: Genetic Information Processing > Folding, sorting and degradation

The proteasome is a protein-destroying apparatus involved in many essential cellular functions, such as regulation of cell cycle, cell differentiation, signal transduction pathways, antigen processing for appropriate immune responses, stress signaling, inflammatory responses, and apoptosis. It is capable of degrading a variety of cellular proteins in a rapid and timely fashion and most substrate proteins are modified by ubiquitin before their degradation by the proteasome. The proteasome is a large protein complex consisting of a proteolytic core called the 20S particle and ancillary factors that regulate its activity in various ways. The most common form is the 26S proteasome containing one 20S core particle and two 19S regulatory particles that enable the proteasome to degrade ubiquitinated proteins by an ATP-dependent mechanism. Another form is the immunoproteasome containing two 11S regulatory particles, PA28 alpha and PA28 beta, which are induced by interferon gamma under the conditions of intensified immune response. Other regulatory particles include PA28 gamma and PA200. Although PA28 gamma also belongs to a family of activators of the 20S proteasome, it is localized within the nucleus and forms a homoheptamer. PA28 gamma has been implicated in the regulation of cell cycle progression and apoptosis. PA200 has been identified as a large nuclear protein that stimulates proteasomal hydrolysis of peptides.

Genes
  TA08435: hypothetical protein, conserved [K03033]
  TA14975: 26S proteasome non-ATPase regulatory subunit 12, putative [K03035]
  TA10120: proteasome subunit, putative [K03036]
  TA08210: 26S proteasome regulatory subunit, putative [K03037]
  TA07380: 26S proteasome (regulatory) subunit, putative [K03038]
  TA07675: 26S proteasome subunit, putative [K03039]
  TA11850: proteasome regulatory subunit, putative [K03030]
  TA02555: 26S proteasome regulatory subunit, putative [K03031]
  TA07700: hypothetical protein, conserved [K10881]
  TA08080: hypothetical protein, conserved [K03029]
  TA06145: 26S proteasome regulatory subunit, putative [K03028]
  TA08355: 26S proteasome regulatory subunit, putative [K03032]
  TA12640: adhesion regulation modulator (ARM) protein, putative [K06691]
  TA06255: 26S proteasome subunit, putative [K03061]
  TA05950: 26S proteasome subunit 4, putative [K03062]
  TA15700: 26S proteasome ATPase subunit (Rpt6A homologue), putative [K03066]
  TA09310: 26S proteasome ATPase subunit, putative [K03064]
  TA21405: 226S proteasome regulatory particle, putative [K03065]
  TA17225: 26s protease regulatory subunit, putative [K03063]
  TA15430: subunit of proteaseome activator complex, putative [K06697]
  TA08070: proteasome subunit (alpha type 6 homologue), putative [K02730; EC 3.4.25.1]
  TA18320: proteasome subunit alpha type 2, putative [K02726; EC 3.4.25.1]
  TA11350: proteasome subunit, putative [K02728; EC 3.4.25.1]
  TA11345: proteasome subunit, putative [K02731; EC 3.4.25.1]
  TA20200: proteasome subunit alpha type 5-2, putative [K02729; EC 3.4.25.1]
  TA15875: proteasome subunit alpha type 1, putative [K02725; EC 3.4.25.1]
  TA15900: proteasome subunit alpha type 1, putative [K02725; EC 3.4.25.1]
  TA03785: proteasome subnit, putative [K02727; EC 3.4.25.1]
  TA13865: proteasome subunit y, putative [K02738; EC 3.4.25.1]
  TA06335: proteasome subunit beta 7, putative [K02739; EC 3.4.25.1]
  TA10875: proteasome beta 3 subunit, putative [K02735; EC 3.4.25.1]
  TA19315: proteasome subunit beta type 2, putative [K02734; EC 3.4.25.1]
  TA06155: 20S proteasome beta 5 subunit, putative [K02737; EC 3.4.25.1]
  TA07815: proteasome subunit, putative [K02732; EC 3.4.25.1]
  TA04595: proteasome subunit, putative [K02736; EC 3.4.25.1]

Related pathways
  Ubiquitin mediated proteolysis
